MapMan bin: Multi-process regulation > phosphatidylinositol and inositol phosphate system > biosynthesis > phosphatidylinositol synthase (PIS)
Species: Ananas comosus
Database: MapMan bin assignment (PLAZA 5.0)
Identifier: 27.5.1.1
Parent bin: Multi-process regulation > phosphatidylinositol and inositol phosphate system > biosynthesis

Genes assigned to this bin (1):
- Aco024368
